D-myo-inositol (1,4,5)-trisphosphate degradation in Minicystis rosea
Subsystem of Minicystis-rosea (paromita98/RECONSTRUCTION-OF-GENOME-SCALE-METABOLIC-MODEL), a genome-scale metabolic model of Minicystis rosea. It holds 7 reactions and 2 genes.

reaction | equation | compartment | EC | gene rule | PMID
1D-myo-Inositol 1-phosphate phosphohydrolase | H2O + Inositol 1-phosphate => Phosphate + L-Inositol | cytosol | 3.1.3.25 | - | -
1D-myo-Inositol 4-phosphate phosphohydrolase | H2O + Inositol 4-phosphate => Phosphate + L-Inositol | cytosol | 3.1.3.25 | - | -
1D-myo-Inositol 3-phosphate phosphohydrolase | H2O + Inositol 3-phosphate => Phosphate + L-Inositol | cytosol | 3.1.3.25 | - | -
myo-inositol-phosphate phosphohydrolase | H2O + myo-Inositol phosphate => Phosphate + L-Inositol | cytosol | 3.1.3.25 | - | -
RXN-10953 | H2O + L-myo-Inositol 5-phosphate => H+ + Phosphate + L-Inositol | cytosol | 3.1.3.25 | - | -
RXN-10949 | H2O + (1R,2R,3R,4R,5R,6S)-2,3,4,5,6-pentahydroxycyclohexyl phosphate => Phosphate + L-Inositol | cytosol | 3.1.3.25 | - | -
myo-Inositol Synthesis | H2O + D-glucose-6-phosphate => Phosphate + L-Inositol | cytosol | 5.5.1.4 | NZ_CP016211_1_11679143_11680312 or NZ_CP016211_1_931383_930208 | -

Genes: NZ_CP016211_1_11679143_11680312, NZ_CP016211_1_931383_930208